Hydrogen sulfide biosynthesis in Xenorhabdus beddingii

Class: Sulfur metabolism. Proteins placed by automatic annotation (unreviewed entries).

Sub-pathway: sulfite from sulfate
Step 1 of 3: sulfate adenylyltransferase (EC 2.7.7.4). Genes: cysD (Xbed_00231, A0A1Y2SUD1), cysN (Xbed_00230, A0A1Y2SVS7)
  sulfate + ATP + H(+) = adenosine 5'-phosphosulfate + diphosphate [RHEA:18133]
Step 2 of 3: adenylyl-sulfate kinase (EC 2.7.1.25). Genes: cysC (Xbed_00229, A0A1Y2SUE4)
  adenosine 5'-phosphosulfate + ATP = 3'-phosphoadenylyl sulfate + ADP + H(+) [RHEA:24152]
Step 3 of 3: phosphoadenylyl-sulfate reductase (thioredoxin) (EC 1.8.4.8). Genes: cysH (Xbed_00233, A0A1Y2SSV5)
  [thioredoxin]-disulfide + sulfite + adenosine 3',5'-bisphosphate + 2 H(+) = [thioredoxin]-dithiol + 3'-phosphoadenylyl sulfate [RHEA:11724]

Sub-pathway: hydrogen sulfide from sulfite (NADPH route)
Step 1 of 1: assimilatory sulfite reductase (NADPH) (EC 1.8.1.2). Genes: cysJ (Xbed_00235, A0A1Y2SS82), cysI (Xbed_00234, A0A1Y2SSG4)
  hydrogen sulfide + 3 NADP(+) + 3 H2O = sulfite + 3 NADPH + 4 H(+) [RHEA:13801]
